2-deoxy-D-ribose 1-phosphate degradation in Hornefia porci

Class: Carbohydrate degradation. Proteins placed by automatic annotation (unreviewed entries).

Sub-pathway: D-glyceraldehyde 3-phosphate and acetaldehyde from 2-deoxy-alpha-D-ribose 1-phosphate
Step 2 of 2: deoxyribose-phosphate aldolase (EC 4.1.2.4). Genes: deoC (BHK98_00585, A0A1Q9JER6)
  2-deoxy-D-ribose 5-phosphate = D-glyceraldehyde 3-phosphate + acetaldehyde [RHEA:12821]
